# beta-Alanine metabolism - Paracoccus yeei
KEGG pathway pye00410
Organism: Paracoccus yeei (Prokaryotes > Bacteria > Alphaproteobacteria > Paracoccus)
Derived from the reference map by orthology, which does not show that the pathway is active here.
Class: Metabolism > Metabolism of other amino acids

Pyrimidine degradation, uracil => beta-alanine, thymine => 3-aminoisobutanoate (module M00046, complete in this genome):
1) Uracil <=> 5,6-Dihydrouracil. 5,6-Dihydrouracil + NAD+ <=> Uracil + NADH + H+ (R00977, EC 1.3.1.1). Catalysed by dihydropyrimidine dehydrogenase (NAD+) subunit PreT: A6J80_20170; dihydropyrimidine dehydrogenase (NAD+) subunit PreA: A6J80_20175.
2) 5,6-Dihydrouracil <=> 3-Ureidopropionate. 5,6-Dihydrouracil + H2O <=> 3-Ureidopropionate (R02269, EC 3.5.2.2). Catalysed by dihydropyrimidinase: hydA (A6J80_03825), hydA (A6J80_19485), hydA (A6J80_21825).
3) 3-Ureidopropionate <=> beta-Alanine. 3-Ureidopropionate + H2O <=> beta-Alanine + CO2 + Ammonia (R00905, EC 3.5.1.6). Catalysed by beta-ureidopropionase / N-carbamoyl-L-amino-acid hydrolase: A6J80_03820, A6J80_19680.
4) New starting compound: Thymine => (R)-5,6-Dihydrothymine. (R)-5,6-Dihydrothymine + NAD+ <=> Thymine + NADH + H+ (R11026, EC 1.3.1.1). Catalysed by dihydropyrimidine dehydrogenase (NAD+) subunit PreT: A6J80_20170; dihydropyrimidine dehydrogenase (NAD+) subunit PreA: A6J80_20175.
5) (R)-5,6-Dihydrothymine => (R)-3-Ureidoisobutyrate. (R)-5,6-Dihydrothymine + H2O <=> (R)-3-Ureidoisobutyrate (R03055, EC 3.5.2.2). Catalysed by dihydropyrimidinase: hydA.
6) (R)-3-Ureidoisobutyrate => (R)-3-Amino-2-methylpropanoate. (R)-3-Ureidoisobutyrate + H2O <=> (R)-3-Amino-2-methylpropanoate + CO2 + Ammonia (R04666, EC 3.5.1.6). Catalysed by beta-ureidopropionase / N-carbamoyl-L-amino-acid hydrolase: A6J80_03820, A6J80_19680.

Further reactions:
- Propanoyl-CoA <=> Propenoyl-CoA. Electron-transferring flavoprotein + Propanoyl-CoA <=> Reduced electron-transferring flavoprotein + Propenoyl-CoA (R04432, EC 1.3.8.1). Catalysed by butyryl-CoA dehydrogenase: A6J80_00715.
- Propenoyl-CoA <=> 3-Hydroxypropionyl-CoA. 3-Hydroxypropionyl-CoA <=> Propenoyl-CoA + H2O (R03045, EC 4.2.1.17). Catalysed by 3-hydroxyacyl-CoA dehydrogenase / enoyl-CoA hydratase / 3-hydroxybutyryl-CoA epimerase: A6J80_04900.
- 3-Oxopropanoate => Acetyl-CoA. 3-Oxopropanoate + CoA + NAD+ <=> Acetyl-CoA + CO2 + NADH + H+ (R00705, EC 1.2.1.18, 1.2.1.27). Catalysed by malonate-semialdehyde dehydrogenase (acetylating) / methylmalonate-semialdehyde dehydrogenase: mmsA (A6J80_04535).
- 3-Oxopropanoate => Acetyl-CoA. 3-Oxopropanoate + CoA + NADP+ <=> Acetyl-CoA + CO2 + NADPH + H+ (R00706, EC 1.2.1.18). Catalysed by malonate-semialdehyde dehydrogenase (acetylating) / methylmalonate-semialdehyde dehydrogenase: mmsA.
- beta-Alanine <=> 3-Oxopropanoate. beta-Alanine + 2-Oxoglutarate <=> 3-Oxopropanoate + L-Glutamate (R00908, EC 2.6.1.19). Catalysed by 4-aminobutyrate aminotransferase: gabT (A6J80_11985).
- beta-Alanine => Pantothenate. ATP + (R)-Pantoate + beta-Alanine <=> AMP + Diphosphate + Pantothenate (R02473, EC 6.3.2.1). Catalysed by pantoate--beta-alanine ligase: A6J80_00565.
- Malonyl-CoA => Acetyl-CoA. Malonyl-CoA <=> Acetyl-CoA + CO2 (R00233, EC 4.1.1.9). Catalysed by malonyl-CoA decarboxylase: A6J80_15845.
- 3-Aminopropanal => beta-Alanine. 3-Aminopropanal + NAD+ + H2O <=> beta-Alanine + NADH + H+ (R00904, EC 1.2.1.3). Catalysed by aldehyde dehydrogenase (NAD+): A6J80_12780, A6J80_10045.
- 4-Aminobutyraldehyde => 4-Aminobutanoate. 4-Aminobutyraldehyde + NAD+ + H2O <=> 4-Aminobutanoate + NADH + H+ (R02549, EC 1.2.1.3). Catalysed by aldehyde dehydrogenase (NAD+): A6J80_12780, A6J80_10045.

Modules complete in this genome:
- Pyrimidine degradation, uracil => beta-alanine, thymine => 3-aminoisobutanoate (M00046)
